Purine and Pyrimidine Biosynthesis in Altererythrobacter ishigakiensis NBRC 107699
Subsystem of EMBL GEMs Altererythrobacter ishigakiensis NBRC 107699, a genome-scale metabolic model of Altererythrobacter ishigakiensis NBRC 107699. It holds 24 reactions and 24 genes.
The model file names no subsystems; reactions are grouped by the subsystem or pathway that their identifiers have in BiGG, VMH, KEGG or MetaCyc, so a group may be only a fragment of its pathway.

1. Adenylosuccinate synthase, EC 6.3.4.4
   L-Aspartate + GTP + IMP => N6-(1,2-Dicarboxyethyl)-AMP + GDP + 2 H+ + Phosphate  (cytosol)
   Genes: WP_067601095.1

2. Adenylsuccinate lyase, EC 4.3.2.2
   N6-(1,2-Dicarboxyethyl)-AMP <=> AMP + Fumarate  (cytosol)
   Genes: WP_067599133.1

3. Adenylosuccinate lyase, EC 4.3.2.2
   (S)-2-[5-Amino-1-(5-phospho-D-ribosyl)imidazole-4-carboxamido]succinate <=> 5-Amino-1-(5-Phospho-D-ribosyl)imidazole-4-carboxamide + Fumarate  (cytosol)
   Genes: WP_067599133.1

4. Phosphoribosylaminoimidazolecarboxamide formyltransferase, EC 2.1.2.3
   10-Formyltetrahydrofolate + 5-Amino-1-(5-Phospho-D-ribosyl)imidazole-4-carboxamide <=> 5-Formamido-1-(5-phospho-D-ribosyl)imidazole-4-carboxamide + 5,6,7,8-Tetrahydrofolate  (cytosol)
   Genes: WP_067602215.1

5. IMP cyclohydrolase, EC 3.5.4.10
   H2O + IMP <=> 5-Formamido-1-(5-phospho-D-ribosyl)imidazole-4-carboxamide  (cytosol)
   Genes: WP_067602215.1

6. Phosphoribosylglycinamide formyltransferase, EC 2.1.2.2
   10-Formyltetrahydrofolate + N1-(5-Phospho-D-ribosyl)glycinamide <=> N2-Formyl-N1-(5-phospho-D-ribosyl)glycinamide + H+ + 5,6,7,8-Tetrahydrofolate  (cytosol)
   Genes: WP_067601771.1 or WP_067602596.1

7. Phosphoribosylformylglycinamidine synthase, EC 6.3.5.3
   ATP + N2-Formyl-N1-(5-phospho-D-ribosyl)glycinamide + L-Glutamine + H2O => ADP + 2-(Formamido)-N1-(5-phospho-D-ribosyl)acetamidine + L-Glutamate + H+ + Phosphate  (cytosol)
   Genes: WP_067599977.1

8. Phosphoribosylaminoimidazole synthase, EC 6.3.3.1
   ATP + 2-(Formamido)-N1-(5-phospho-D-ribosyl)acetamidine => ADP + 5-amino-1-(5-phospho-D-ribosyl)imidazole + 2 H+ + Phosphate  (cytosol)
   Genes: WP_067598536.1

9. Phosphoribosylaminoimidazole carboxylase, EC 6.3.4.18
   5-amino-1-(5-phospho-D-ribosyl)imidazole + ATP + Bicarbonate => 5-phosphoribosyl-5-carboxyaminoimidazole + ADP + H+ + Phosphate  (cytosol)
   Genes: WP_067602308.1

10. Phosphoribosylaminoimidazole carboxylase (mutase rxn), EC 5.4.99.18
   5-amino-1-(5-phospho-D-ribosyl)imidazole-4-carboxylate <=> 5-phosphoribosyl-5-carboxyaminoimidazole  (cytosol)
   Genes: WP_067597026.1

11. Aspartate carbamoyltransferase, EC 2.1.3.2
   L-Aspartate + Carbamoyl phosphate => N-Carbamoyl-L-aspartate + H+ + Phosphate  (cytosol)
   Genes: WP_067603070.1

12. Dihydroorotase, EC 3.5.2.3
   (S)-Dihydroorotate + H2O <=> N-Carbamoyl-L-aspartate + H+  (cytosol)
   Genes: WP_067597951.1 or WP_067600638.1 or WP_067600744.1 or WP_067601510.1

13. CTP synthase (glutamine), EC 6.3.4.2
   ATP + L-Glutamine + H2O + UTP => ADP + CTP + L-Glutamate + 2 H+ + Phosphate  (cytosol)
   Genes: WP_067599570.1

14. Dihydoorotic acid dehydrogenase  irreversible, EC 1.3.99.11
   (S)-Dihydroorotate + O2 => Hydrogen peroxide + Orotate  (cytosol)

15. Orotate phosphoribosyltransferase, EC 2.4.2.10
   Orotidine 5'-phosphate + Diphosphate <=> Orotate + 5-Phospho-alpha-D-ribose 1-diphosphate  (cytosol)
   Genes: WP_067600818.1

16. Glutamine phosphoribosyldiphosphate amidotransferase, EC 2.4.2.14
   L-Glutamine + H2O + 5-Phospho-alpha-D-ribose 1-diphosphate => L-Glutamate + Diphosphate + 5-Phospho-beta-D-ribosylamine  (cytosol)
   Genes: WP_067599368.1

17. Phosphoribosylglycinamide synthase, EC 6.3.4.13
   ATP + Glycine + 5-Phospho-beta-D-ribosylamine <=> ADP + N1-(5-Phospho-D-ribosyl)glycinamide + H+ + Phosphate  (cytosol)
   Genes: WP_067596747.1

18. GAR transformylase-T, EC 2.1.2.-
   ATP + Formate + N1-(5-Phospho-D-ribosyl)glycinamide => ADP + N2-Formyl-N1-(5-phospho-D-ribosyl)glycinamide + H+ + Phosphate  (cytosol)
   Genes: WP_067601771.1

19. IMP dehydrogenase, EC 1.1.1.205
   H2O + IMP + NAD+ => H+ + NADH + Xanthosine 5'-phosphate  (cytosol)
   Genes: WP_067602241.1 or WP_067602760.1

20. GMP synthase, EC 6.3.5.2
   ATP + Ammonium + Xanthosine 5'-phosphate => AMP + GMP + 2 H+ + Diphosphate  (cytosol)
   Genes: WP_067596559.1

21. Guanylate kinase  GMPdATP, EC 2.7.4.8
   DATP + GMP <=> DADP + GDP  (cytosol)
   Genes: WP_067597665.1

22. GMP synthase, EC 6.3.5.2
   ATP + L-Glutamine + H2O + Xanthosine 5'-phosphate => AMP + L-Glutamate + GMP + 2 H+ + Diphosphate  (cytosol)
   Genes: WP_067596559.1

23. Orotidine-5'-phosphate decarboxylase, EC 4.1.1.23
   H+ + Orotidine 5'-phosphate => CO2 + UMP  (cytosol)
   Genes: WP_067599126.1

24. Phosphoribosylaminoimidazolesuccinocarboxamide synthase, EC 6.3.2.6
   5-amino-1-(5-phospho-D-ribosyl)imidazole-4-carboxylate + L-Aspartate + ATP => (S)-2-[5-Amino-1-(5-phospho-D-ribosyl)imidazole-4-carboxamido]succinate + ADP + H+ + Phosphate  (cytosol)
   Genes: WP_067600936.1